1848904.3 (emmamglass/ProbioticsAndWomensHealth): Monoterpenoid biosynthesis
Organism: Capnocytophaga stomatis
3 reactions and 1 gene.
The model file names no subsystems; reactions are grouped by the subsystem or pathway that their identifiers have in BiGG, VMH, KEGG or MetaCyc, so a group may be only a fragment of its pathway.

- Limonene + NADPH + O2 + H+ -> (-)-trans-Carveol + H2O + NADP in the cytosol. (-)-Limonene,NADPH:oxygen oxidoreductase (6-hydroxylating) (EC 1.14.13.48), encoded by ag:AAC25032.
- NADP + (-)-trans-Carveol <-> Carvol + NADPH + H+ in the cytosol. Carveol Dehydrogenase (EC 1.1.1.243), encoded by ag:AAC25032.
- NADPH + O2 + H+ + Limonene -> Perillyl alcohol + H2O + NADP in the cytosol. (-)-Limonene,NADPH:oxygen oxidoreductase (7-hydroxylating) (EC 1.14.13.49), encoded by ag:AAC25032.